Organism: Aliamphritea ceti KCTC 42154, genome GCF_024347215.1 (Gammaproteobacteria); 3 of 18 orthologous groups of one pathway present.

- VirB4, Type IV secretion system ATPase VirB4 (COG3451): OCU49_RS03635 (WP_261843656.1, 799 aa)
- VirD4, Type IV secretion/DNA transfer system ATPase VirD4/TraG/TraD (COG3505): OCU49_RS03545 (WP_261843649.1, 606 aa)
- TraF, Type IV secretion/DNA transfer system protease TraF (COG4959): OCU49_RS03645 (WP_022609810.1, 170 aa)
Not found in this genome: VirB1 (COG6031), VirB2 (COG3838), VirB3 (COG3702), VirB5 (COG6032), VirB6 (COG3704), VirB7 (COG6033), VirB8 (COG3736), VirB9 (COG3504), VirB10 (COG2948), VirB11 (COG0630), VirD2 (COG3843), VirJ (COG3946), TrbD (COG5268), TrbF (COG3701), TrbL (COG3846)

Pathway or system: Type IV secretion system.
